Organism: Luteimonas salinisoli. Proteins placed by automatic annotation (unreviewed entries).

Member: glycine hydroxymethyltransferase (EC 2.1.2.1). Genes: glyA (H0E84_18640, A0A853JIN2)
  (6R)-5,10-methylene-5,6,7,8-tetrahydrofolate + glycine + H2O = (6S)-5,6,7,8-tetrahydrofolate + L-serine [RHEA:15481]
Member: methylenetetrahydrofolate reductase (NADH) (EC 1.5.1.54); methylenetetrahydrofolate reductase [NAD(P)H] (EC 1.5.1.20). Genes: metF (H0E84_02800, A0A853J9D3)
  (6S)-5-methyl-5,6,7,8-tetrahydrofolate + NAD(+) = (6R)-5,10-methylene-5,6,7,8-tetrahydrofolate + NADH + H(+) [RHEA:19821]
Member: methylenetetrahydrofolate dehydrogenase (NADP(+)) (EC 1.5.1.5); methenyltetrahydrofolate cyclohydrolase (EC 3.5.4.9). Genes: folD (H0E84_16580, A0A853JGK6)
  (6R)-5,10-methylene-5,6,7,8-tetrahydrofolate + NADP(+) = (6R)-5,10-methenyltetrahydrofolate + NADPH [RHEA:22812]
  (6R)-5,10-methenyltetrahydrofolate + H2O = (6R)-10-formyltetrahydrofolate + H(+) [RHEA:23700]

Pathway: tetrahydrofolate interconversion (one-carbon metabolism) in Luteimonas salinisoli.
